# Base excision repair - Chryseobacterium indologenes
KEGG pathway cio03410
Organism: Chryseobacterium indologenes (Prokaryotes > Bacteria > Bacteroidota > Chryseobacterium)
Projected from a reference pathway through KEGG orthologs, so not all of it need apply to this organism.
Class: Genetic Information Processing > Replication and repair

[Genes]
* CEQ15_18400: endonuclease III [K10773; EC 3.2.2.-, 4.2.99.18]
* CEQ15_12285: uracil-DNA glycosylase [K03648; EC 3.2.2.27]
* CEQ15_00975: A/G-specific adenine glycosylase [K03575; EC 3.2.2.31]
* CEQ15_07045: DNA-3-methyladenine glycosylase [K03652; EC 3.2.2.21]
* CEQ15_09520: endonuclease [K05522; EC 3.2.2.-, 4.2.99.18]
* CEQ15_04995: DNA-3-methyladenine glycosylase I [K01246; EC 3.2.2.20]
* CEQ15_11970: DNA-3-methyladenine glycosylase I [K01246; EC 3.2.2.20]
* xth (CEQ15_08585): exodeoxyribonuclease III [K01142; EC 3.1.11.2]
* xth (CEQ15_13415): exodeoxyribonuclease III [K01142; EC 3.1.11.2]
* CEQ15_00275: DNA polymerase I [K02335; EC 2.7.7.7]
* recJ (CEQ15_20640): single-stranded-DNA-specific exonuclease RecJ [K07462; EC 3.1.-.-]
* CEQ15_00400: NAD-dependent DNA ligase LigA [K01972; EC 6.5.1.2]
